# Cell wall organisation > cell wall proteins > hydroxyproline-rich glycoprotein activities > extensin activities > extensin glycosylation > extensin beta-1,3-arabinofuranosyltransferase (XEG113)

Organism: Petunia axillaris
Source: MapMan bin assignment (PLAZA 5.0)

Genes assigned to this bin (1):
- Peaxi162Scf00053g00006

Identifier: 21.4.1.3.3.3
Parent bin: Cell wall organisation > cell wall proteins > hydroxyproline-rich glycoprotein activities > extensin activities > extensin glycosylation
